AGORA2 Paeniclostridium sordellii W3026: Lysine metabolism
Organism: Paeniclostridium sordellii W3026
5 reactions and 6 genes.
Reactions are grouped by the subsystem they have in other AGORA2 strains.

1. N-acetyl-L,L-diaminopimelate deacetylase, EC 3.5.1.47
   H2O + N6-Acetyl-LL-2,6-diaminoheptanedioate <=> LL-2,6-Diaminoheptanedioate + Acetate  (cytoplasm)
   Genes: Paeniclostridium_sordellii_W3026__.RAST.CDS.2812 or Paeniclostridium_sordellii_W3026__.RAST.CDS.556 or Paeniclostridium_sordellii_W3026__.RAST.CDS.1975

2. diaminopimelate epimerase, EC 5.1.1.7
   LL-2,6-Diaminoheptanedioate <=> meso-2,6-Diaminoheptanedioate  (cytoplasm)
   Genes: Paeniclostridium_sordellii_W3026__.RAST.CDS.2216

3. L-2-Amino-6-oxopimelate conversion to 2,3,4,5-Tetrahydrodipicolinate (spontaneous)
   L-2-Amino-6-oxopimelate => H2O + H+ + 2,3,4,5-Tetrahydrodipicolinate  (cytoplasm)

4. Lysine 2,3-aminomutase (EC 5.4.3.2)
   L-lysine <=> (3S)-3,6-Diaminohexanoate  (cytoplasm)
   Genes: Paeniclostridium_sordellii_W3026__.RAST.CDS.2929

5. lysine decarboxylase, EC 4.1.1.18
   H+ + L-lysine => 1,5-Diaminopentane + CO2  (cytoplasm)
   Genes: Paeniclostridium_sordellii_W3026__.RAST.CDS.2005